FAD biosynthesis in Paracidovorax valerianellae

Class: Cofactor biosynthesis. Proteins placed by automatic annotation (unreviewed entries).

Sub-pathway: FAD from FMN
Step 1 of 1: FAD synthase (EC 2.7.7.2); riboflavin kinase (EC 2.7.1.26). Genes: SAMN05192589_102472 (A0A1G6MQ70)
  FMN + ATP + H(+) = FAD + diphosphate [RHEA:17237]
  riboflavin + ATP = FMN + ADP + H(+) [RHEA:14357]
